Pentose phosphate pathway in Diacronema lutheri

Class: Carbohydrate degradation. Proteins placed by automatic annotation (unreviewed entries).

Sub-pathway: D-ribose 5-phosphate from D-ribulose 5-phosphate (non-oxidative stage)
Step 1 of 1: ribose-5-phosphate isomerase (EC 5.3.1.6). Genes: Q2IA08, KFE25_003652 (A0A8J5XCF9)
  aldehydo-D-ribose 5-phosphate = D-ribulose 5-phosphate [RHEA:14657]

Sub-pathway: D-ribulose 5-phosphate from D-glucose 6-phosphate (oxidative stage)
Step 1 of 3: glucose-6-phosphate dehydrogenase (NADP(+)) (EC 1.1.1.49); glucose-6-phosphate dehydrogenase [NAD(P)(+)] (EC 1.1.1.363). Genes: KFE25_006475 (A0A8J5Y256)
  D-glucose 6-phosphate + NADP(+) = 6-phospho-D-glucono-1,5-lactone + NADPH + H(+) [RHEA:15841]

Not placed at a step:
Other members. Genes: KFE25_002079 (A0A8J5XFW7), KFE25_008985 (A0A8J5XU12)
